One subsystem of Path2Models BMID000000140659, a genome-scale metabolic model of Ruegeria sp. (strain TM1040): 24 reactions and 26 genes.
The model assigns no subsystems; reactions are grouped by the KEGG pathway of their KEGG reaction, so a group may be only a fragment of its pathway. Arrows are two-way because the pipeline did not curate directions.

reaction | equation | compartment | EC | gene rule | PMID
dihydrofolate:NAD+ oxidoreductase | H(+) + NADH(2-) + folate ⇌ dihydrofolate(2-) + NAD(+) | intracellular | 1.5.1.3 | TM1040_1728 | -
5,6,7,8-tetrahydrofolate:NAD+ oxidoreductase | H(+) + NADH(2-) + dihydrofolate(2-) ⇌ (6S)-5,6,7,8-tetrahydrofolate + NAD(+) | intracellular | 1.5.1.3 | TM1040_1728 | -
5,6,7,8-tetrahydrofolate:NAD+ oxidoreductase | 2 H(+) + 2 NADH(2-) + folate ⇌ (6S)-5,6,7,8-tetrahydrofolate + 2 NAD(+) | intracellular | 1.5.1.3 | TM1040_1728 | -
5,6,7,8-tetrahydrofolate:NADP+ oxidoreductase | H(+) + dihydrofolate(2-) + NADPH ⇌ NADP(+) + (6S)-5,6,7,8-tetrahydrofolate | intracellular | 1.5.1.3 | TM1040_1728 or MetaCyc_GHCT_1757_MONOMER | -
dihydrofolate:NADP+ oxidoreductase | H(+) + NADPH + folate ⇌ dihydrofolate(2-) + NADP(+) | intracellular | 1.5.1.3 | TM1040_1728 | -
7,8-dihydropteroate:L-glutamate ligase (ADP-forming) | H(+) + dihydrofolate(2-) + ADP + phosphate ⇌ ATP + L-glutamate + 7,8-dihydropteroate | intracellular | 6.3.2.12, 6.3.2.17 | TM1040_2675 or MetaCyc_GHCT_2720_MONOMER | -
2-amino-4-hydroxy-6-hydroxymethyl-7,8-dihydropteridine-diphosphate:4-aminobenzoate 2-amino-4-hydroxydihydropteridine-6-methenyltransferase | 2-Amino-4-hydroxy-6-hydroxymethyl-7,8-dihydropteridine diphosphate + 4-aminobenzoate ⇌ diphosphate(3-) + 7,8-dihydropteroate | intracellular | 2.5.1.15 | TM1040_2306 or MetaCyc_GHCT_2346_MONOMER | -
2-amino-4-hydroxy-6-hydroxymethyl-7,8-dihydropteridine:4-aminobenzoate 2-amino-4-hydroxydihydropteridine-6-methenyltransferase | H2O + 7,8-dihydropteroate ⇌ 4-aminobenzoate + 2-amino-6-(hydroxymethyl)-7,8-dihydropteridin-4-ol | intracellular | 2.5.1.15 | TM1040_2306 | -
ATP:2-amino-4-hydroxy-6-hydroxymethyl-7,8-dihydropteridine 6'-pyrophosphotransferase | H(+) + 2-Amino-4-hydroxy-6-hydroxymethyl-7,8-dihydropteridine diphosphate + AMP ⇌ ATP + 2-amino-6-(hydroxymethyl)-7,8-dihydropteridin-4-ol | intracellular | 2.7.6.3 | TM1040_2567 or MetaCyc_GHCT_2612_MONOMER | -
2-amino-4-hydroxy-6-(D-erythro-1,2,3-trihydroxypropyl)-7,8-dihydropteridine glycolaldehyde-lyase | 7,8-dihydroneopterin ⇌ glycolaldehyde + 2-amino-6-(hydroxymethyl)-7,8-dihydropteridin-4-ol | intracellular | 4.1.2.25 | TM1040_2307 or MetaCyc_GHCT_2347_MONOMER | -
4-amino-4-deoxychorismate pyruvate-lyase | H(+) + pyruvate + 4-aminobenzoate ⇌ 4-amino-4-deoxychorismate(1-) | intracellular | 4.1.3.38 | TM1040_0634 | -
chorismate:L-glutamine aminotransferase | chorismate(2-) + L-glutamine zwitterion ⇌ 4-amino-4-deoxychorismate(1-) + L-glutamate | intracellular | 2.6.1.85 | TM1040_0633 or MetaCyc_GHCT_3105_MONOMER or MetaCyc_GHCT_3795_MONOMER or MetaCyc_GHCT_1868_MONOMER or MetaCyc_GHCT_644_MONOMER | -
Tetrahydrofolyl-[Glu](n):L-glutamate gamma-ligase (ADP-forming) | Tetrahydrofolyl-[Glu](n) + ATP + L-glutamate ⇌ Tetrahydrofolyl-[Glu](n) + ADP + phosphate | intracellular | 6.3.2.17 | TM1040_2675 | -
Tetrahydrofolate:L-glutamate gamma-ligase (ADP-forming) | ATP + (6S)-5,6,7,8-tetrahydrofolate + L-glutamate ⇌ a tetrahydrofolate-glutamate + ADP + phosphate | intracellular | 6.3.2.17 | TM1040_2675 | -
GTP 8,9-lyase (cyclic pyranopterin monophosphate-forming) | H2O + GTP ⇌ diphosphate(3-) + cyclic pyranopterin monophosphate hydrate | intracellular | 4.1.99.18 | TM1040_0724 or TM1040_1137 | -
R09395 | cyclic pyranopterin monophosphate hydrate + 2 a sulfur acceptor ⇌ Molybdopterin | intracellular | - | TM1040_3632 or TM1040_3633 | -
R04638 | H2O + 7,8-dihydroneopterin 3'-triphosphate(4-) ⇌ H(+) + diphosphate(3-) + 7,8-dihydroneopterin 3'-phosphate(2-) | intracellular | 3.6.1.-, 3.6.1.n4 | - | -
R04621 | phosphate + 7,8-dihydroneopterin ⇌ 7,8-dihydroneopterin 3'-phosphate(2-) + H2O | intracellular | 3.6.1.- | - | -
5,6,7,8-tetrahydrofolate:NADP+ oxidoreductase | 2 H(+) + 2 NADPH + folate ⇌ 2 NADP(+) + (6S)-5,6,7,8-tetrahydrofolate | intracellular | 1.5.1.3 | TM1040_1728 | -
7-aminomethyl-7-carbaguanine:NADP+ oxidoreductase | 3 H(+) + 7-cyano-7-deazaguanine + 2 NADPH ⇌ 7-ammoniomethyl-7-deazaguanine + 2 NADP(+) | intracellular | 1.7.1.13 | TM1040_2044 or MetaCyc_GHCT_2079_MONOMER | -
7-carboxy-7-carbaguanine:ammonia ligase (ADP-forming) | H(+) + H2O + 7-cyano-7-deazaguanine + ADP + phosphate ⇌ NH4(+) + ATP + 7-carboxy-7-deazaguanine | intracellular | 6.3.4.20 | TM1040_2047 | -
6-carboxy-5,6,7,8-tetrahydropterin ammonia-lyase | H(+) + 6-carboxy-5,6,7,8-tetrahydropterin ⇌ NH4(+) + 7-carboxy-7-deazaguanine | intracellular | 4.3.99.3 | TM1040_2045 | -
2-amino-4-hydroxy-6-(erythro-1,2,3-trihydroxypropyl) dihydropteridine triphosphate lyase | H(+) + triphosphate(4-) + 6-pyruvoyl-5,6,7,8-tetrahydropterin ⇌ H(+) + 7,8-dihydroneopterin 3'-triphosphate(4-) | intracellular | 4.2.3.12 | TM1040_2046 or MetaCyc_GHCT_2081_MONOMER | -
7,8-dihydroneopterin 3'-triphosphate acetaldehyde-lyase (6-carboxy-5,6,7,8-tetrahydropterin and triphosphate-forming) | H(+) + H2O + 7,8-dihydroneopterin 3'-triphosphate(4-) ⇌ 2 H(+) + 6-carboxy-5,6,7,8-tetrahydropterin + triphosphate(4-) + acetaldehyde | intracellular | 4.1.2.50 | TM1040_2046 | -

Subsystem: Folate biosynthesis